# Naphthalene degradation - Pseudaeromonas aegiceratis
KEGG pathway pagi00626
Organism: Pseudaeromonas aegiceratis (Prokaryotes > Bacteria > other Gammaproteobacteria > Pseudaeromonas)
Derived from the reference map by orthology, which does not show that the pathway is active here.
Class: Metabolism > Xenobiotics biodegradation and metabolism

Reactions:
- 1-Hydroxymethylnaphthalene => 1-Naphthaldehyde. 1-Hydroxymethylnaphthalene + NAD+ <=> 1-Naphthaldehyde + NADH + H+ (R06917, EC 1.1.1.1). Catalysed by S-(hydroxymethyl)glutathione dehydrogenase / alcohol dehydrogenase: ABHF91_09605; acetaldehyde dehydrogenase / alcohol dehydrogenase: adhE (ABHF91_10045); alcohol dehydrogenase: ABHF91_10770.
- (2-Naphthyl)methanol => 2-Naphthaldehyde. (2-Naphthyl)methanol + NAD+ <=> 2-Naphthaldehyde + NADH + H+ (R06927, EC 1.1.1.1). Catalysed by S-(hydroxymethyl)glutathione dehydrogenase / alcohol dehydrogenase: ABHF91_09605; acetaldehyde dehydrogenase / alcohol dehydrogenase: adhE; alcohol dehydrogenase: ABHF91_10770.
